Organism: Halomicrobium zhouii. Proteins placed by automatic annotation (unreviewed entries).

Sub-pathway: 2-amino-4-hydroxy-6-hydroxymethyl-7,8-dihydropteridine diphosphate from 7,8-dihydroneopterin triphosphate
Step 3 of 4: dihydroneopterin aldolase (EC 4.1.2.25). Genes: mptD (SAMN05216559_1672, A0A1I6L079)
  7,8-dihydroneopterin = 6-hydroxymethyl-7,8-dihydropterin + glycolaldehyde [RHEA:10540]
Step 4 of 4: 2-amino-4-hydroxy-6-hydroxymethyldihydropteridine diphosphokinase (EC 2.7.6.3). Genes: mptE (SAMN05216559_2844, A0A1I6LPE4)
  6-hydroxymethyl-7,8-dihydropterin + ATP = (7,8-dihydropterin-6-yl)methyl diphosphate + AMP + H(+) [RHEA:11412]

Pathway: tetrahydrofolate biosynthesis (cofactor biosynthesis) in Halomicrobium zhouii.
